Acetoin degradation in Paenibacillus oryzisoli

Class: Ketone degradation. Proteins placed by automatic annotation (unreviewed entries).

Other members. Genes: A8708_24110 (A0A197ZYB9)
